Target: Pbx2
Organism: Mus musculus (translated from human by orthology)
Identifier: O35984
Protein name: Pre-B-cell leukemia transcription factor 2

Regulation collected from pathway and interaction resources:
- Mlkl (Mixed lineage kinase domain-like protein) acts on Pbx2 [PhosphoPoint, SPIKE; PMID 14667819, 16189514]
- Atm (Serine-protein kinase ATM) acts on Pbx2 [SPIKE; PMID 17525332]
- Pbxip1 (Pre-B-cell leukemia transcription factor-interacting protein 1) inhibits Pbx2 [SIGNOR; PMID 24488098]
- Rps6kc1 acts on Pbx2 [HPRD, PhosphoPoint, SPIKE; PMID 14667819]
- Signalling regulators without a cited paper, each activates Pbx2: A0A0G2JGW6 [Wang]; Trib3 [PhosphoNetworks, Wang]
- Binding partners, no direction known: Baiap2 [HPRD, SPIKE; PMID 14667819, 16713569]; Bloc1s1 [HPRD, SPIKE; PMID 14667819, 17145710]; Ccdc88b [HPRD, SPIKE; PMID 14667819, 17145710]; Cops6 [HPRD, SPIKE; PMID 14667819, 16189514]; Dctn3 [HPRD, SPIKE; PMID 14667819, 16713569]; Elp1 [HPRD, InnateDB, SPIKE; PMID 14667819, 17145710]; Hoxa9 [HPRD, InnateDB, SPIKE; PMID 10082572, 16189514]; Mcrs1 [HPRD, SPIKE; PMID 14667819, 16189514]; Mtrex [HPRD, SPIKE; PMID 14667819, 17145710]; Nup62 [HPRD, SPIKE; PMID 14667819, 16189514]; Pbx1 [HPRD, SPIKE; PMID 9482739]; Pknox1 [HINT, HPRD, IntAct, SPIKE; PMID 19559479, 33961781, 35914814, 9482739]; Ripply2 [HuRI, IntAct; PMID 32296183]; Rpl4 [HPRD, SPIKE; PMID 14667819, 16189514]; Smyd3 [HPRD, SPIKE; PMID 14667819, 16189514]; Zdhhc7 [HPRD, SPIKE; PMID 14667819, 17145710]